A KEGG organism pathway
Organism: Pseudomonas phytophila (Prokaryotes > Bacteria > other Gammaproteobacteria > Pseudomonas)
Genes are placed on KEGG's reference pathway by orthology. The organism may not use every step.

[Reaction sequence 1]
Step 1: GTP => Formamidopyrimidine nucleoside triphosphate. GTP + H2O <=> Formamidopyrimidine nucleoside triphosphate (R00428, EC 3.5.4.16). Catalysed by GTP cyclohydrolase IA: folE (K3169_20720); GTP cyclohydrolase IB: folE2 (K3169_28915).
Step 2: Formamidopyrimidine nucleoside triphosphate => 2,5-Diaminopyrimidine nucleoside triphosphate. Formamidopyrimidine nucleoside triphosphate + H2O <=> 2,5-Diaminopyrimidine nucleoside triphosphate + Formate (R05046, EC 3.5.4.16). Catalysed by GTP cyclohydrolase IA: folE; GTP cyclohydrolase IB: folE2.
Step 3: 2,5-Diaminopyrimidine nucleoside triphosphate <=> 2,5-Diamino-6-(5'-triphosphoryl-3',4'-trihydroxy-2'-oxopentyl)-amino-4-oxopyrimidine (R05048, EC 3.5.4.16). Catalysed by GTP cyclohydrolase IA: folE; GTP cyclohydrolase IB: folE2.
Step 4: 2,5-Diamino-6-(5'-triphosphoryl-3',4'-trihydroxy-2'-oxopentyl)-amino-4-oxopyrimidine => 7,8-Dihydroneopterin 3'-triphosphate. 7,8-Dihydroneopterin 3'-triphosphate + H2O <=> 2,5-Diamino-6-(5'-triphosphoryl-3',4'-trihydroxy-2'-oxopentyl)-amino-4-oxopyrimidine (R04639, EC 3.5.4.16). Catalysed by GTP cyclohydrolase IA: folE; GTP cyclohydrolase IB: folE2.
Step 5: 7,8-Dihydroneopterin 3'-triphosphate => 6-Carboxy-5,6,7,8-tetrahydropterin. 7,8-Dihydroneopterin 3'-triphosphate + H2O <=> 6-Carboxy-5,6,7,8-tetrahydropterin + Acetaldehyde + Triphosphate (R09959, EC 4.1.2.50). Catalysed by 6-pyruvoyltetrahydropterin/6-carboxytetrahydropterin synthase: queD (K3169_20000).
Step 6: 6-Carboxy-5,6,7,8-tetrahydropterin => 7-Carboxy-7-carbaguanine. 6-Carboxy-5,6,7,8-tetrahydropterin <=> 7-Carboxy-7-carbaguanine + Ammonia (R10002, EC 4.3.99.3). Catalysed by 7-carboxy-7-deazaguanine synthase: queE (K3169_08365).
Step 7: 7-Carboxy-7-carbaguanine => 7-Cyano-7-carbaguanine. 2 ATP + Ammonia + 7-Carboxy-7-carbaguanine <=> 2 AMP + 2 Diphosphate + 7-Cyano-7-carbaguanine (R09978, EC 6.3.4.20). Catalysed by 7-cyano-7-deazaguanine synthase: queC (K3169_08370), K3169_25420.
Step 8: 7-Cyano-7-carbaguanine => 7-Aminomethyl-7-carbaguanine. 7-Aminomethyl-7-carbaguanine + 2 NADP+ <=> 7-Cyano-7-carbaguanine + 2 NADPH + 2 H+ (R07605, EC 1.7.1.13). Catalysed by 7-cyano-7-deazaguanine reductase: queF (K3169_11845).

[Reaction sequence 2]
Step 1: GTP => (8S)-3',8-Cyclo-7,8-dihydroguanosine 5'-triphosphate. GTP + S-Adenosyl-L-methionine + Reduced acceptor <=> (8S)-3',8-Cyclo-7,8-dihydroguanosine 5'-triphosphate + 5'-Deoxyadenosine + L-Methionine + Acceptor (R09394, EC 4.1.99.22). Catalysed by GTP 3',8-cyclase: moaA (K3169_17755).
Step 2: (8S)-3',8-Cyclo-7,8-dihydroguanosine 5'-triphosphate => Precursor Z. (8S)-3',8-Cyclo-7,8-dihydroguanosine 5'-triphosphate + H2O <=> Precursor Z + Diphosphate (R11372, EC 4.6.1.17). Catalysed by cyclic pyranopterin monophosphate synthase: moaC (K3169_23630).
Step 3: Precursor Z => Molybdopterin. Precursor Z + 2 Thiocarboxy-[sulfur-carrier protein] <=> Molybdopterin + 2 Sulfur-carrier protein (R09395, EC 2.8.1.12). Catalysed by molybdopterin synthase catalytic subunit: moaE (K3169_23620).
Step 4: Molybdopterin => Adenylated molybdopterin. ATP + Molybdopterin <=> Diphosphate + Adenylated molybdopterin (R09726, EC 2.7.7.75). Catalysed by molybdopterin adenylyltransferase: moaB (K3169_12530).
Step 5: Adenylated molybdopterin => Molybdoenzyme molybdenum cofactor. Adenylated molybdopterin + Molybdate <=> Molybdoenzyme molybdenum cofactor + AMP + H2O (R09735, EC 2.10.1.1). Catalysed by molybdopterin molybdotransferase: K3169_12535.

[Reaction sequence 3 (genes listed for only part of it)]
Step 1: GTP => Formamidopyrimidine nucleoside triphosphate. Reaction R00428 (folE, folE2), as in step 1 of reaction sequence 1.
Step 2: Formamidopyrimidine nucleoside triphosphate => 2,5-Diaminopyrimidine nucleoside triphosphate. Reaction R05046 (folE, folE2), as in step 2 of reaction sequence 1.
Step 3: 2,5-Diaminopyrimidine nucleoside triphosphate => 2,5-Diamino-6-(5'-triphosphoryl-3',4'-trihydroxy-2'-oxopentyl)-amino-4-oxopyrimidine. Reaction R05048 (folE, folE2), as in step 3 of reaction sequence 1.
Step 4: 2,5-Diamino-6-(5'-triphosphoryl-3',4'-trihydroxy-2'-oxopentyl)-amino-4-oxopyrimidine => 7,8-Dihydroneopterin 3'-triphosphate. Reaction R04639 (folE, folE2), as in step 4 of reaction sequence 1.
Step 5: 7,8-Dihydroneopterin 3'-triphosphate => Dihydroneopterin phosphate. Reaction R04638. No gene is listed for this step.
Step 6: Dihydroneopterin phosphate => 7,8-Dihydroneopterin. Reaction R04621. No gene is listed for this step.
  Alternative to steps 5-6: 7,8-Dihydroneopterin 3'-triphosphate => 7,8-Dihydroneopterin. 7,8-Dihydroneopterin 3'-triphosphate + 3 H2O <=> 7,8-Dihydroneopterin + 3 Orthophosphate (R04620, EC 3.1.3.1). Catalysed by alkaline phosphatase D: family.
Step 7: 7,8-Dihydroneopterin => 6-(Hydroxymethyl)-7,8-dihydropterin. Reaction R03504. No gene is listed for this step.
Step 8: 6-(Hydroxymethyl)-7,8-dihydropterin => 6-Hydroxymethyl-7,8-dihydropterin diphosphate. ATP + 6-(Hydroxymethyl)-7,8-dihydropterin <=> AMP + 6-Hydroxymethyl-7,8-dihydropterin diphosphate (R03503, EC 2.7.6.3). Catalysed by 2-amino-4-hydroxy-6-hydroxymethyldihydropteridine diphosphokinase: folK (K3169_25150).
Step 9: From the product of step 7: 6-(Hydroxymethyl)-7,8-dihydropterin => Dihydropteroate. 6-(Hydroxymethyl)-7,8-dihydropterin + 4-Aminobenzoate <=> Dihydropteroate + H2O (R03066, EC 2.5.1.15). Catalysed by dihydropteroate synthase: folP (K3169_25265).
Step 10: From the product of step 8: 6-Hydroxymethyl-7,8-dihydropterin diphosphate => Dihydropteroate. 6-Hydroxymethyl-7,8-dihydropterin diphosphate + 4-Aminobenzoate <=> Diphosphate + Dihydropteroate (R03067, EC 2.5.1.15). Catalysed by dihydropteroate synthase: folP.
Step 11: Dihydropteroate => Dihydrofolate. ATP + Dihydropteroate + L-Glutamate <=> ADP + Orthophosphate + Dihydrofolate (R02237, EC 6.3.2.12, 6.3.2.17). Catalysed by dihydrofolate synthase / folylpolyglutamate synthase: folC (K3169_09320).
Step 12: Dihydrofolate <=> Tetrahydrofolate. Tetrahydrofolate + NAD+ <=> Dihydrofolate + NADH + H+ (R00936, EC 1.5.1.3). Catalysed by dihydrofolate reductase: K3169_01520; dihydromonapterin reductase / dihydrofolate reductase: folM (K3169_23905). Alternatively: Tetrahydrofolate + NADP+ <=> Dihydrofolate + NADPH + H+ (R00939, EC 1.5.1.3). Catalysed by dihydrofolate reductase: K3169_01520; dihydromonapterin reductase / dihydrofolate reductase: folM.

[Further reactions]
  GTP => 2,5-Diamino-6-(5-phospho-D-ribosylamino)pyrimidin-4(3H)-one. GTP + 4 H2O <=> Formate + 2,5-Diamino-6-(5-phospho-D-ribosylamino)pyrimidin-4(3H)-one + 2 Orthophosphate (R00425, EC 3.5.4.25). Catalysed by GTP cyclohydrolase II: ribA (K3169_26920); 3,4-dihydroxy 2-butanone 4-phosphate synthase / GTP cyclohydrolase II: K3169_19150, K3169_26945.
  7,8-Dihydroneopterin 3'-triphosphate => 6-Pyruvoyltetrahydropterin. 7,8-Dihydroneopterin 3'-triphosphate <=> 6-Pyruvoyltetrahydropterin + Triphosphate (R04286, EC 4.2.3.12). Catalysed by 6-pyruvoyltetrahydropterin/6-carboxytetrahydropterin synthase: queD.
  7,8-Dihydromonapterin => 5,6,7,8-Tetrahydromonapterin. 5,6,7,8-Tetrahydromonapterin + NADP+ <=> 7,8-Dihydromonapterin + NADPH + H+ (R11019, EC 1.5.1.50). Catalysed by dihydromonapterin reductase / dihydrofolate reductase: folM.
  Dihydrofolate <=> Folate. Dihydrofolate + NAD+ <=> Folate + NADH + H+ (R02235, EC 1.5.1.3). Catalysed by dihydrofolate reductase: K3169_01520.
  Folate => Tetrahydrofolate. Tetrahydrofolate + 2 NAD+ <=> Folate + 2 NADH + 2 H+ (R00937, EC 1.5.1.3). Catalysed by dihydrofolate reductase: K3169_01520.
  Tetrahydrofolate <=> THF-L-glutamate. ATP + Tetrahydrofolate + L-Glutamate <=> ADP + Orthophosphate + THF-L-glutamate (R00942, EC 6.3.2.17). Catalysed by dihydrofolate synthase / folylpolyglutamate synthase: folC.
  Folate => Tetrahydrofolate. Tetrahydrofolate + 2 NADP+ <=> Folate + 2 NADPH + 2 H+ (R00940, EC 1.5.1.3). Catalysed by dihydrofolate reductase: K3169_01520.
  Dihydrofolate <=> Folate. Dihydrofolate + NADP+ <=> Folate + NADPH + H+ (R02236, EC 1.5.1.3). Catalysed by dihydrofolate reductase: K3169_01520.
  Tetrahydrobiopterin => 4a-Hydroxytetrahydrobiopterin. L-Phenylalanine + Tetrahydrobiopterin + Oxygen <=> L-Tyrosine + 4a-Hydroxytetrahydrobiopterin (R07211, EC 1.14.16.1). Catalysed by phenylalanine-4-hydroxylase: phhA (K3169_21500).
  4a-Hydroxytetrahydrobiopterin => Dihydrobiopterin. 4a-Hydroxytetrahydrobiopterin <=> Dihydrobiopterin + H2O (R04734, EC 4.2.1.96). Catalysed by 4a-hydroxytetrahydrobiopterin dehydratase: K3169_21505.
  7,8-Dihydrobiopterin => Tetrahydrobiopterin. Tetrahydrobiopterin + NADP+ <=> 7,8-Dihydrobiopterin + NADPH + H+ (R11765, EC 1.5.1.3). Catalysed by dihydrofolate reductase: K3169_01520.
  Molybdoenzyme molybdenum cofactor => Guanylyl molybdenum cofactor. Molybdoenzyme molybdenum cofactor + GTP <=> Guanylyl molybdenum cofactor + Diphosphate (R11581, EC 2.7.7.77). Catalysed by molybdenum cofactor guanylyltransferase: mobA (K3169_12525).
  Molybdoenzyme molybdenum cofactor => Cytidylyl molybdenum cofactor. Molybdoenzyme molybdenum cofactor + CTP <=> Cytidylyl molybdenum cofactor + Diphosphate (R11582, EC 2.7.7.76). Catalysed by molybdenum cofactor cytidylyltransferase: K3169_09185.
  Chorismate => 4-Amino-4-deoxychorismate. Chorismate + L-Glutamine <=> 4-Amino-4-deoxychorismate + L-Glutamate (R01716, EC 2.6.1.85). Catalysed by para-aminobenzoate synthetase component I: pabB (K3169_12295).
  4-Amino-4-deoxychorismate => 4-Aminobenzoate. 4-Amino-4-deoxychorismate <=> 4-Aminobenzoate + Pyruvate (R05553, EC 4.1.3.38). Catalysed by 4-amino-4-deoxychorismate lyase: pabC (K3169_09250).
  THF-polyglutamate <=> THF-polyglutamate. ATP + THF-polyglutamate(n) + L-Glutamate <=> ADP + Orthophosphate + THF-polyglutamate(n+1) (R04241, EC 6.3.2.17). Catalysed by dihydrofolate synthase / folylpolyglutamate synthase: folC.

[Other genes on the map]
  K3169_05250: alkaline phosphatase
  [EC:3.1.3.1]

This pathway is Folate biosynthesis - Pseudomonas phytophila.
KEGG pathway ppao00790
Class: Metabolism > Metabolism of cofactors and vitamins

[Modules complete in this genome]
  Molybdenum cofactor biosynthesis, GTP => molybdenum cofactor (M00880)
  PreQ1 biosynthesis, GTP => 7-Aminomethyl-7-deazaguanine (M00988)
